Organism: Bacillus benzoevorans. Proteins placed by automatic annotation (unreviewed entries).

Sub-pathway: UDP-alpha-D-glucuronate from UDP-alpha-D-glucose
Step 1 of 1: UDP-glucose 6-dehydrogenase (EC 1.1.1.22). Genes: HNR53_002728 (A0A7X0HSL3), HNR53_003366 (A0A7X0HVH6)
  UDP-alpha-D-glucose + 2 NAD(+) + H2O = UDP-alpha-D-glucuronate + 2 NADH + 3 H(+) [RHEA:23596]

Pathway: UDP-alpha-D-glucuronate biosynthesis (nucleotide-sugar biosynthesis) in Bacillus benzoevorans.
